L-methionine biosynthesis via salvage pathway in Dissulfuribacter thermophilus

Class: Amino-acid biosynthesis. Proteins placed by automatic annotation (unreviewed entries).

Sub-pathway: L-methionine from S-methyl-5-thio-alpha-D-ribose 1-phosphate
Step 1 of 6: S-methyl-5-thioribose-1-phosphate isomerase (EC 5.3.1.23). Genes: mtnA (DBT_0182, A0A1B9F952)
  5-(methylsulfanyl)-alpha-D-ribose 1-phosphate = 5-(methylsulfanyl)-D-ribulose 1-phosphate [RHEA:19989]
